# ADGRF4
Organism: Homo sapiens
Evidence: text mining, prediction, high-throughput screens or automatic expansion of pathway diagrams; not curated as such by hand
Identifier: Q8IZF3
Protein name: Adhesion G protein-coupled receptor F4

Text-mined or predicted regulation:
1. Transcription factors without a cited paper, each regulates transcription of ADGRF4: BATF, BCL11A, EP300, MEF2A, MEF2C, POU2F2, SPI1, USF2 [ENCODE-distal]; CTCF, FOXA1, STAT1 [PAZAR, DoRothEA confidence D]; GATA3, TFAP2C [ARACNe-GTEx, PAZAR, DoRothEA confidence D]

Intercellular roles and location: adhesion, cell surface, extracellular, matrix adhesion, plasma membrane transmembrane, receptor, transmembrane